L-isoleucine biosynthesis in Stutzerimonas nosocomialis

Class: Amino-acid biosynthesis. Proteins placed by automatic annotation (unreviewed entries).

Sub-pathway: 2-oxobutanoate from L-threonine
Step 1 of 1: threonine ammonia-lyase (EC 4.3.1.19). Genes: ilvA (DN820_11800, A0A5R9QV22)
  L-threonine = 2-oxobutanoate + NH4(+) [RHEA:22108]

Sub-pathway: L-isoleucine from 2-oxobutanoate
Step 1 of 4: acetolactate synthase (EC 2.2.1.6). Genes: DN820_14115 (A0A5R9QCW0), DN820_14120 (A0A5R9QD99)
  2 pyruvate + H(+) = (2S)-2-acetolactate + CO2 [RHEA:25249]
Step 2 of 4: ketol-acid reductoisomerase (NADP(+)) (EC 1.1.1.86); ketol-acid reductoisomerase [NAD(P)(+)] (EC 1.1.1.383). Genes: ilvC (DN820_14125, A0A5R9QCV1)
  (2R)-2,3-dihydroxy-3-methylbutanoate + NADP(+) = (2S)-2-acetolactate + NADPH + H(+) [RHEA:22068]
  (2R,3R)-2,3-dihydroxy-3-methylpentanoate + NADP(+) = (S)-2-ethyl-2-hydroxy-3-oxobutanoate + NADPH + H(+) [RHEA:13493]
Step 3 of 4: dihydroxy-acid dehydratase (EC 4.2.1.9). Genes: ilvD (DN820_11675, A0A5R9QEH9)
  (2R)-2,3-dihydroxy-3-methylbutanoate = 3-methyl-2-oxobutanoate + H2O [RHEA:24809]
  (2R,3R)-2,3-dihydroxy-3-methylpentanoate = (S)-3-methyl-2-oxopentanoate + H2O [RHEA:27694]
Step 4 of 4: branched-chain-amino-acid transaminase (EC 2.6.1.42). Genes: ilvE (DN820_05520, A0A5R9QHG9)
  L-leucine + 2-oxoglutarate = 4-methyl-2-oxopentanoate + L-glutamate [RHEA:18321]
  L-valine + 2-oxoglutarate = 3-methyl-2-oxobutanoate + L-glutamate [RHEA:24813]
  L-isoleucine + 2-oxoglutarate = (S)-3-methyl-2-oxopentanoate + L-glutamate [RHEA:24801]
